Organism: Salicibibacter cibi. Proteins placed by automatic annotation (unreviewed entries).

Sub-pathway: D-glyceraldehyde 3-phosphate and acetaldehyde from 2-deoxy-alpha-D-ribose 1-phosphate
Step 2 of 2: deoxyribose-phosphate aldolase (EC 4.1.2.4). Genes: deoC (HUG20_15410, A0A7T7CGL7)
  2-deoxy-D-ribose 5-phosphate = D-glyceraldehyde 3-phosphate + acetaldehyde [RHEA:12821]

Pathway: 2-deoxy-D-ribose 1-phosphate degradation (carbohydrate degradation) in Salicibibacter cibi.
